Peptidoglycan biosynthesis - Pseudomonas alkylphenolica
KEGG pathway palk00550
Organism: Pseudomonas alkylphenolica (Prokaryotes > Bacteria > other Gammaproteobacteria > Pseudomonas)
Projected from a reference pathway through KEGG orthologs, so not all of it need apply to this organism.
Class: Metabolism > Glycan biosynthesis and metabolism

Peptidoglycan is a macromolecule made of long aminosugar strands cross-linked by short peptides. It forms the cell wall in bacteria surrounding the cytoplasmic membrane. The glycan strands are typically comprised of repeating N-acetylglucosamine (GlcNAc) and N-acetylmuramic acid (MurNAc) disaccharides. Each MurNAc is linked to a peptide of three to five amino acid residues. Disaccharide subunits are first assembled on the cytoplasmic side of the bacterial membrane on a polyisoprenoid anchor (lipid I and II). Polymerization of disaccharide subunits by transglycosylases and cross-linking of glycan strands by transpeptidases occur on the other side of the membrane. Bacterial cell wall biosynthesis inhibitors form a major class of antibiotics.

Reactions
UDP-N-acetyl-alpha-D-glucosamine => UDP-N-acetyl-3-(1-carboxyvinyl)-D-glucosamine. Phosphoenolpyruvate + UDP-N-acetyl-alpha-D-glucosamine <=> UDP-N-acetyl-3-(1-carboxyvinyl)-D-glucosamine + Orthophosphate (R00660, EC 2.5.1.7). Catalysed by UDP-N-acetylglucosamine 1-carboxyvinyltransferase: PSAKL28_42760.
UDP-N-acetyl-3-(1-carboxyvinyl)-D-glucosamine => UDP-N-acetylmuramate. UDP-N-acetylmuramate + NAD+ <=> UDP-N-acetyl-3-(1-carboxyvinyl)-D-glucosamine + NADH + H+ (R03191, EC 1.3.1.98). Catalysed by UDP-N-acetylmuramate dehydrogenase: PSAKL28_14820.
UDP-N-acetylmuramate => UDP-N-acetylmuramoyl-L-alanine. ATP + UDP-N-acetylmuramate + L-Alanine <=> ADP + Orthophosphate + UDP-N-acetylmuramoyl-L-alanine (R03193, EC 6.3.2.8). Catalysed by UDP-N-acetylmuramate--alanine ligase: PSAKL28_09270.
UDP-N-acetylmuramoyl-L-alanine => UDP-N-acetylmuramoyl-L-alanyl-D-glutamate. ATP + UDP-N-acetylmuramoyl-L-alanine + D-Glutamate <=> ADP + Orthophosphate + UDP-N-acetylmuramoyl-L-alanyl-D-glutamate (R02783, EC 6.3.2.9). Catalysed by UDP-N-acetylmuramoylalanine--D-glutamate ligase: PSAKL28_09240.
UDP-N-acetylmuramoyl-L-alanyl-gamma-D-glutamyl-L-lysine + D-Alanyl-D-alanine => UDPMurNAc(oyl-L-Ala-D-gamma-Glu-L-Lys-D-Ala-D-Ala). ATP + UDP-N-acetylmuramoyl-L-alanyl-gamma-D-glutamyl-L-lysine + D-Alanyl-D-alanine <=> ADP + Orthophosphate + UDPMurNAc(oyl-L-Ala-D-gamma-Glu-L-Lys-D-Ala-D-Ala) (R04573, EC 6.3.2.10). Catalysed by UDP-N-acetylmuramoyl-tripeptide--D-alanyl-D-alanine ligase: PSAKL28_09220.
UDPMurNAc(oyl-L-Ala-D-gamma-Glu-L-Lys-D-Ala-D-Ala) + di-trans,poly-cis-Undecaprenyl phosphate => MurAc(oyl-L-Ala-D-gamma-Glu-L-Lys-D-Ala-D-Ala)-diphospho-undecaprenol. UDPMurNAc(oyl-L-Ala-D-gamma-Glu-L-Lys-D-Ala-D-Ala) + di-trans,poly-cis-Undecaprenyl phosphate <=> UMP + MurAc(oyl-L-Ala-D-gamma-Glu-L-Lys-D-Ala-D-Ala)-diphospho-undecaprenol (R05629, EC 2.7.8.13). Catalysed by phospho-N-acetylmuramoyl-pentapeptide-transferase: PSAKL28_09230.
MurAc(oyl-L-Ala-D-gamma-Glu-L-Lys-D-Ala-D-Ala)-diphospho-undecaprenol => Undecaprenyl-diphospho-N-acetylmuramoyl-(N-acetylglucosamine)-L-alanyl-gamma-D-glutamyl-L-lysyl-D-alanyl-D-alanine. MurAc(oyl-L-Ala-D-gamma-Glu-L-Lys-D-Ala-D-Ala)-diphospho-undecaprenol + UDP-N-acetyl-alpha-D-glucosamine <=> Undecaprenyl-diphospho-N-acetylmuramoyl-(N-acetylglucosamine)-L-alanyl-gamma-D-glutamyl-L-lysyl-D-alanyl-D-alanine + UDP (R05662, EC 2.4.1.227). Catalysed by UDP-N-acetylglucosamine--N-acetylmuramyl-(pentapeptide) pyrophosphoryl-undecaprenol N-acetylglucosamine transferase: PSAKL28_09260.
UDP-N-acetylmuramoyl-L-alanyl-D-glutamate => UDP-N-acetylmuramoyl-L-alanyl-gamma-D-glutamyl-meso-2,6-diaminopimelate. ATP + UDP-N-acetylmuramoyl-L-alanyl-D-glutamate + meso-2,6-Diaminoheptanedioate <=> ADP + Orthophosphate + UDP-N-acetylmuramoyl-L-alanyl-gamma-D-glutamyl-meso-2,6-diaminopimelate (R02788, EC 6.3.2.13). Catalysed by UDP-N-acetylmuramoyl-L-alanyl-D-glutamate--2,6-diaminopimelate ligase: PSAKL28_09210.
UDP-N-acetylmuramoyl-L-alanyl-gamma-D-glutamyl-meso-2,6-diaminopimelate + D-Alanyl-D-alanine => UDP-N-acetylmuramoyl-L-alanyl-D-glutamyl-6-carboxy-L-lysyl-D-alanyl-D-alanine. ATP + UDP-N-acetylmuramoyl-L-alanyl-gamma-D-glutamyl-meso-2,6-diaminopimelate + D-Alanyl-D-alanine <=> ADP + Orthophosphate + UDP-N-acetylmuramoyl-L-alanyl-D-glutamyl-6-carboxy-L-lysyl-D-alanyl-D-alanine (R04617, EC 6.3.2.10). Catalysed by UDP-N-acetylmuramoyl-tripeptide--D-alanyl-D-alanine ligase: PSAKL28_09220.
UDP-N-acetylmuramoyl-L-alanyl-D-glutamyl-6-carboxy-L-lysyl-D-alanyl-D-alanine + di-trans,poly-cis-Undecaprenyl phosphate => Undecaprenyl-diphospho-N-acetylmuramoyl-L-alanyl-D-glutamyl-meso-2,6-diaminopimeloyl-D-alanyl-D-alanine. UDP-N-acetylmuramoyl-L-alanyl-D-glutamyl-6-carboxy-L-lysyl-D-alanyl-D-alanine + di-trans,poly-cis-Undecaprenyl phosphate <=> UMP + Undecaprenyl-diphospho-N-acetylmuramoyl-L-alanyl-D-glutamyl-meso-2,6-diaminopimeloyl-D-alanyl-D-alanine (R05630, EC 2.7.8.13). Catalysed by phospho-N-acetylmuramoyl-pentapeptide-transferase: PSAKL28_09230.
Undecaprenyl-diphospho-N-acetylmuramoyl-L-alanyl-D-glutamyl-meso-2,6-diaminopimeloyl-D-alanyl-D-alanine => Undecaprenyl-diphospho-N-acetylmuramoyl-(N-acetylglucosamine)-L-alanyl-D-glutamyl-meso-2,6-diaminopimeloyl-D-alanyl-D-alanine. Undecaprenyl-diphospho-N-acetylmuramoyl-L-alanyl-D-glutamyl-meso-2,6-diaminopimeloyl-D-alanyl-D-alanine + UDP-N-acetyl-alpha-D-glucosamine <=> Undecaprenyl-diphospho-N-acetylmuramoyl-(N-acetylglucosamine)-L-alanyl-D-glutamyl-meso-2,6-diaminopimeloyl-D-alanyl-D-alanine + UDP (R05032, EC 2.4.1.227). Catalysed by UDP-N-acetylglucosamine--N-acetylmuramyl-(pentapeptide) pyrophosphoryl-undecaprenol N-acetylglucosamine transferase: PSAKL28_09260.
UDP-N-acetyl-3-(1-carboxyvinyl)-D-glucosamine => UDP-N-acetylmuramate. UDP-N-acetylmuramate + NADP+ <=> UDP-N-acetyl-3-(1-carboxyvinyl)-D-glucosamine + NADPH + H+ (R03192, EC 1.3.1.98). Catalysed by UDP-N-acetylmuramate dehydrogenase: PSAKL28_14820.
D-Alanine <=> D-Alanyl-D-alanine. ATP + 2 D-Alanine <=> ADP + Orthophosphate + D-Alanyl-D-alanine (R01150, EC 6.3.2.4). Catalysed by D-alanine-D-alanine ligase: PSAKL28_09280.
trans,trans-Farnesyl diphosphate => di-trans,poly-cis-Undecaprenyl diphosphate. trans,trans-Farnesyl diphosphate + 8 Isopentenyl diphosphate <=> di-trans,poly-cis-Undecaprenyl diphosphate + 8 Diphosphate (R06447, EC 2.5.1.31). Catalysed by undecaprenyl diphosphate synthase: PSAKL28_41060.
di-trans,poly-cis-Undecaprenyl diphosphate => di-trans,poly-cis-Undecaprenyl phosphate. di-trans,poly-cis-Undecaprenyl diphosphate + H2O <=> di-trans,poly-cis-Undecaprenyl phosphate + Orthophosphate (R05627, EC 3.6.1.27). Catalysed by undecaprenyl-diphosphatase: PSAKL28_27080.

Other genes on the map
PSAKL28_49990: monofunctional biosynthetic peptidoglycan transglycosylase [K03814; EC 2.4.99.28]
PSAKL28_49760: penicillin-binding protein 1A [K05366; EC 2.4.99.28, 3.4.16.4]
PSAKL28_07600: penicillin-binding protein 1B [K05365; EC 2.4.99.28, 3.4.16.4]
PSAKL28_47040: penicillin-binding protein 1C [K05367; EC 2.4.99.28]
PSAKL28_06430: peptidoglycan glycosyltransferase [K05515; EC 3.4.16.4]
PSAKL28_09200: peptidoglycan glycosyltransferase [K03587; EC 3.4.16.4]
PSAKL28_06470: serine-type D-Ala-D-Ala carboxypeptidase [K07258; EC 3.4.16.4]
PSAKL28_15950: D-alanyl-D-alanine carboxypeptidase/D-alanyl-D-alanine-endopeptidase [K07259; EC 3.4.16.4, 3.4.21.-]

Compounds on the reference map, across all species
UDP-N-acetyl-alpha-D-glucosamine; D-Alanine; trans,trans-Farnesyl diphosphate; UDP-N-acetylmuramoyl-L-alanyl-D-glutamate; D-Alanyl-D-alanine; UDP-N-acetylmuramate; UDP-N-acetylmuramoyl-L-alanine; di-trans,poly-cis-Undecaprenyl diphosphate; UDP-N-acetyl-3-(1-carboxyvinyl)-D-glucosamine; UDPMurNAc(oyl-L-Ala-D-gamma-Glu-L-Lys-D-Ala-D-Ala); MurAc(oyl-L-Ala-D-gamma-Glu-L-Lys-D-Ala-D-Ala)-diphospho-undecaprenol; UDP-N-acetylmuramoyl-L-alanyl-gamma-D-glutamyl-meso-2,6-diaminopimelate; UDP-N-acetylmuramoyl-L-alanyl-D-glutamyl-6-carboxy-L-lysyl-D-alanyl-D-alanine; UDP-N-acetylmuramoyl-L-alanyl-gamma-D-glutamyl-L-lysine; Undecaprenyl-diphospho-N-acetylmuramoyl-(N-acetylglucosamine)-L-alanyl-gamma-D-glutamyl-L-lysyl-D-alanyl-D-alanine; Undecaprenyl-diphospho-N-acetylmuramoyl-(N-acetylglucosamine)-L-alanyl-D-isoglutaminyl-L-lysyl-D-alanyl-D-alanine; Undecaprenyl-diphospho-N-acetylmuramoyl-(N-acetylglucosamine)-L-alanyl-D-isoglutaminyl-L-lysyl-(glycyl)5-D-alanyl-D-alanine; Crosslinked peptidoglycan; Undecaprenyl-diphospho-N-acetylmuramoyl-L-alanyl-D-glutamyl-meso-2,6-diaminopimeloyl-D-alanyl-D-alanine; Undecaprenyl-diphospho-N-acetylmuramoyl-(N-acetylglucosamine)-L-alanyl-D-glutamyl-meso-2,6-diaminopimeloyl-D-alanyl-D-alanine; Undecaprenyl-diphospho-N-acetylmuramoyl-(N-acetylglucosamine)-L-alanyl-D-isoglutaminyl-L-lysyl-(glycyl)-D-alanyl-D-alanine; Undecaprenyl-diphospho-N-acetylmuramoyl-(N-acetylglucosamine)-L-alanyl-D-isoglutaminyl-L-lysyl-(glycyl)3-D-alanyl-D-alanine; Undecaprenyl-diphospho-N-acetylmuramoyl-(N-acetylglucosamine)-L-alanyl-gamma-D-glutamyl-L-lysyl-(L-alanyl-L-alanyl)-D-alanyl-D-alanine; Undecaprenyl-diphospho-N-acetylmuramoyl-(N-acetylglucosamine)-L-alanyl-gamma-D-glutamyl-L-lysyl-(L-alanyl)-D-alanyl-D-alanine; di-trans,poly-cis-Undecaprenyl phosphate; di-trans,poly-cis-Undecaprenol; UDP-N-acetyl-alpha-D-muramoyl-L-alanyl-L-glutamate

Related pathways
D-Amino acid metabolism; Amino sugar and nucleotide sugar metabolism; Terpenoid backbone biosynthesis
